# Protein biosynthesis > mRNA quality control > Exon Junction complex (EJC) > core components > component CASC3

Organism: Malus domestica
Source: MapMan bin assignment (PLAZA 5.0)

Genes assigned to this bin (4):
MD09G1214900, MD17G1197400, MD00G1201000, MD17G1197300

Identifier: 17.3.1.1.4
Parent bin: Protein biosynthesis > mRNA quality control > Exon Junction complex (EJC) > core components
